Pantothenate/CoA biosynthesis in Alicyclobacillus acidocaldarius sub acidocaldarius Tc-4-1

Genome GCF_000219875.1 (Bacilli); 8 of 13 orthologous groups present.

- PanB, Ketopantoate hydroxymethyltransferase (COG0413; EC 2.1.2.11): TC41_RS13435 (WP_041695488.1, 289 aa)
  (6R)-5,10-methylene-5,6,7,8-tetrahydrofolate + 3-methyl-2-oxobutanoate + H2O = 2-dehydropantoate + (6S)-5,6,7,8-tetrahydrofolate
- PanE, Ketopantoate reductase (COG1893; EC 1.1.1.169): TC41_RS14825 (WP_014465884.1, 311 aa)
  (R)-pantoate + NADP(+) = 2-dehydropantoate + NADPH + H(+)
- PanD, Aspartate 1-decarboxylase (COG0853; EC 4.1.1.11): TC41_RS01900 (WP_014463283.1, 135 aa), TC41_RS09510 (WP_041695289.1, 132 aa)
  L-aspartate + H(+) = beta-alanine + CO2
- PanC, Pantothenate synthetase (pantoate--beta-alanine ligase, AMP-forming) (COG0414; EC 6.3.2.1): TC41_RS13430 (WP_041695487.1, 288 aa)
  (R)-pantoate + beta-alanine + ATP = (R)-pantothenate + AMP + diphosphate + H(+)
- CoaA, Pantothenate kinase (COG1072; EC 2.7.1.33): TC41_RS11790 (WP_041695412.1, 319 aa)
  (R)-pantothenate + ATP = (R)-4'-phosphopantothenate + ADP + H(+)
- CoaBC, Phosphopantothenoylcysteine synthetase (COG0452; EC 4.1.1.36;EC 6.3.2.5): TC41_RS05750 (WP_014464069.1, 405 aa)
  N-[(R)-4-phosphopantothenoyl]-L-cysteine + H(+) = (R)-4'-phosphopantetheine + CO2; (R)-4'-phosphopantothenate + L-cysteine + CTP = N-[(R)-4-phosphopantothenoyl]-L-cysteine + CMP + diphosphate + H(+)
- CoaD, Phosphopantetheine adenylyltransferase (COG0669; EC 2.7.7.3): TC41_RS05845 (WP_014464086.1, 165 aa)
  (R)-4'-phosphopantetheine + ATP + H(+) = 3'-dephospho-CoA + diphosphate
- CoaE, Dephospho-CoA kinase (COG0237; EC 2.7.1.24): TC41_RS08520 (WP_237699878.1, 177 aa), TC41_RS12095 (WP_014465353.1, 210 aa)
  3'-dephospho-CoA + ATP = ADP + CoA + H(+)
Not found in this genome: GadA (COG0076), aPPS (COG1701), PanK (COG5146), PoK (COG1829), CAB4 (COG1019)
